MapMan bin: Redox homeostasis > enzymatic reactive oxygen scavenging > superoxide dismutase activities > copper chaperone (CCS)
Species: Lonicera japonica
Database: MapMan bin assignment (PLAZA 5.0)
Identifier: 10.2.1.4
Parent bin: Redox homeostasis > enzymatic reactive oxygen scavenging > superoxide dismutase activities

Genes assigned to this bin (1):
- Lj2A203G52
